Pathway: Viral life cycle - HIV-1 - Mycolicibacterium tokaiense
KEGG pathway mty03250
Organism: Mycolicibacterium tokaiense (Prokaryotes > Bacteria > Actinomycetota > Mycolicibacterium)
Projected from a reference pathway through KEGG orthologs, so not all of it need apply to this organism.
Class: Genetic Information Processing > Information processing in viruses

Genes
  ppiA (MTOK_16970): peptidyl-prolyl cis-trans isomerase [K03767; EC 5.2.1.8]
